# Cellular respiration > glycolysis > cytosolic glycolysis > glyceraldehyde 3-phosphate dehydrogenase activities

Organism: Cyanidioschyzon merolae
Source: MapMan bin assignment (Mercator4 X4, Ensembl Plants 39)

Cellular respiration > glycolysis > cytosolic glycolysis > glyceraldehyde 3-phosphate dehydrogenase activities > NADP-dependent glyceraldehyde 3-phosphate dehydrogenase (1):
CYME_CMT034C

Identifier: 2.1.1.4
Parent bin: Cellular respiration > glycolysis > cytosolic glycolysis
Child terms with annotated genes: Cellular respiration > glycolysis > cytosolic glycolysis > glyceraldehyde 3-phosphate dehydrogenase activities > NADP-dependent glyceraldehyde 3-phosphate dehydrogenase (1)
